# Lysosome - Lactococcus cremoris subsp. cremoris KW2
KEGG pathway llw04142
Organism: Lactococcus cremoris subsp. cremoris KW2 (Prokaryotes > Bacteria > Bacilli > Lactococcus)
Derived from the reference map by orthology, which does not show that the pathway is active here.
Class: Cellular Processes > Transport and catabolism

Genes:
* kw2_1441: glycoside hydrolase GH20 family [K12373; EC 3.2.1.52]
* kw2_0089: hypothetical protein [K24915]
* kw2_0127: hypothetical protein [K24915]
